Redox homeostasis > thiol-based redox regulation > thioredoxin reductase activities > ferredoxin-dependent thioredoxin reductase (FTR) complex > subunit beta
Tarenaya hassleriana, MapMan bin assignment (PLAZA 5.0)

Identifier: 10.4.1.2.2
Parent bin: Redox homeostasis > thiol-based redox regulation > thioredoxin reductase activities > ferredoxin-dependent thioredoxin reductase (FTR) complex

Genes assigned to this bin (2):
- THA.LOC104805419
- THA.LOC104822811
